A KEGG organism pathway
Organism: Candidatus Planktophila limnetica (Prokaryotes > Bacteria > Actinomycetota > Planktophila)
Derived from the reference map by orthology, which does not show that the pathway is active here.

## Genes
PHILAsVB114_05785: UDP-GlcNAc:undecaprenyl-phosphate GlcNAc-1-phosphate transferase [K02851; EC 2.7.8.33, 2.7.8.35]
PHILAsVB114_00465: UDP-GlcNAc:undecaprenyl-phosphate GlcNAc-1-phosphate transferase [K02851; EC 2.7.8.33, 2.7.8.35]

The pathway described above: O-Antigen repeat unit biosynthesis - Candidatus Planktophila limnetica
KEGG pathway plim00542
Class: Metabolism > Glycan biosynthesis and metabolism

O-antigen is a repetitive glycan polymer synthesized as the most variable part in the lipopolysaccharide (LPS) biosynthesis (map00541). Structural diversity of O-antigen repeat units results from genetic diversity as summarized here for completely sequenced Escherichia coli genomes, many of which are for pathogenic strains.
